superpathway of anthocyanin biosynthesis (from pelargonidin 3-O-glucoside)

Organism: Thellungiella parvula
Source: TparvulaCyc enzyme list, placed on PMN pathways by enzyme name (computationally predicted pathway/genome database)

Identifier: PWY-5312
Pathway class: Anthocyanin Biosynthesis
Sub-pathways: pelargonidin conjugates biosynthesis; salvianin biosynthesis
Expected taxonomic range: Spermatophyta
Expected taxonomic range: Magnoliopsida
References: PMID 11809447, 10066805, 10845463, 12481098, 15842621, 15165190, 11905966, 751641, 11598135

Summary (from the reference record of this pathway):
General background: The superpathway of anthocyanin biosynthesis that originates from pelargonidin 3-O-glucoside comprises the formation of compounds such as salvianin, anthocyanidin sophoroside and pelargondin conjugates. Those anthocyanins contribute to the wide variation of flower colors in various species being likewise attractive for pollinating insects and floriculturists. Salvianin, the predominant anthocyanin causing the scarlet flower coloration of Salvia splendens has two malonyl groups linked to the 4" and 6"-hydroxyl groups of the 5-glucosyl moiety [PMID 11809447]. Its biosynthesis represents a species-specific variety of the decoration of pelargonin that involves glucosylation and aromatic and aliphatic acylation to increase stability, solubility and color variation of the chromophoric anthocyanins [PMID 10066805] [PMID 10845463]. Anthocyanins are produced in two distinguished sets of reactions, the first one (early-stage) leading to the first stable anthocyanidin, i.e. anthocyanidin-3-O-glucosides and the second one (late-stage) comprising further modification of those compounds such as glycosylation, acylation and methylation. These late-stage reactions are concerned with fine adjustment for a variety of floral color which is diverse and less understood than the steps involved in the early-stage reactions [PMID 10066805] [PMID 10845463]. The decoration of pelargonidin is typical for a variety of plants such as Perilla frutescens, Verbena hybrida, Silene dioica [PMID 10066805] and Dahlia variabilis [PMID 12481098]. Many of the above mentioned plants are characterized by anthocyanins that are intermediately 5-O-glucosylated. Antocyanidins often occur as sophoroside, i.e. a diglucoside that consists of glucose attached to the 2''-O-position of the 3-O-glucose moiety of anthocyanidins. The anthocyanidin that confers the bright blue color to Ipomoea nil (a member of the Convolvulacea) is a sophoroside that forms a complex with several caffeoyl residues, known as Wedding Bells Anthocyanin (HBA). Reddish-brown flowers of dusky mutants of Ipomoea nil contain Heavenly Blue Antocyanin (WBA) representing the most favorite flower hue for Japanese floriculturists [PMID 15842621]. About the pathways: Salvianin Pelargonidin 3-O-β-D-glucoside represents the starting compound that is stepwise converted into bisdemalonylsalvianin, the precursor for the aliphatic acylation with malonyl-CoA. Those reactions involve 5-O-glucosylation [PMID 10066805] and 3-aromatic acylation with caffeic acid [PMID 10845463] which may proceed via two parallel pathway branches. Bisdemalonylsalvianin is further malonylated twice on its 5-O-glucosidic moiety which is carried out by two different regio-specific malonyltransferases [PMID 11598135] [PMID 15165190]. Pelargonidin conjugates The 5-O-glucosylation of anthocyanidin-3-O-glucosides, catalyzed by the anthocyanin 5-O-glucosyltransferase (5-GT) does not significantly change the color of anthocyanins but is important for further modification of anthocyanin molecules [PMID 11905966] [PMID 10066805]. A significant contribution to intensification of color and color shift towards blue is accomplished by aromatic acylation with hydroxycinnamic acids of the anthocyanin molecules due to a bathochromic shift. The enzyme catalyzing this step, anthocyanin 3-O-glucoside-6"-O-acyltransferase has been characterized in Perilla frutescens [PMID 10845463]. The exact metabolic succession of aromatic acylation (C-ring 3-position, A-ring 5-position) of the anthocyanin glucosides (mono-, diglucoside) is not known and may depend on the species involved. The malonylation of anthocyanins, for instance catalyzed by the anthocyanidin 3-O-glucoside-6"-O-malonyltransferase [PMID 12481098] generally occurs under strict regiocontrol during the late stage of their biosynthesis. Other modifications of the anthocyanins involve further glycosylations catalyzed by anthocyanidin 3-O-glucoside-6"-O-rhamnosyltransferase and anthocyanidin 3-O-rutinoside-5-O-glucosyltransferase [PMID 751641]. Anthocyanin sophoroside The crucial step in the formation of anthocyanidin sophoroside as precursors for HBA and WBA in Ipomoea is catalyzed by the anthocyanidin 3-O-glucoside 2-O''-glucosyltransferase (3GGT). The enzyme adds glucose to anthocyanidin 3-glucosides at the 2''-O-position of the glucose moiety forming the corresponding sophorosides. Although the enzyme accepts all three major anthocyanidin 3-O-glucoside, anthocyanidin 3,5-diglucoside are not suitable substrates for the 3GGT [PMID 15842621].

Reactions in order:
1. UDP-α-D-glucose + pelargonidin-3-O-β-D-glucoside => pelargonidin 3-O-sophoroside + UDP + H+ (EC 2.4.1.-; RXN-8177)
   no enzyme is linked to this step in the database
[pelargonidin conjugates biosynthesis]
2. UDP-β-L-rhamnose + pelargonidin-3-O-β-D-glucoside => pelargonidin-3-O-rutinoside + UDP + H+ (EC 2.4.1.-; RXN-7830)
   no enzyme is linked to this step in the database
3. UDP-α-D-glucose + pelargonidin-3-O-rutinoside => pelargonidin-3-O-rutinoside-5-O-β-D-glucoside + UDP + H+ (EC 2.4.1.116; RXN-7832)
   no enzyme is linked to this step in the database
4. pelargonidin-3-O-β-D-glucoside + UDP-α-D-glucose => pelargonidin-3,5-di-O-β-D-glucoside + UDP (EC 2.4.1; RXN-7828)
   no enzyme is linked to this step in the database
5. pelargonidin-3-O-β-D-glucoside + malonyl-CoA => pelargonidin-3-O-(6-O-malonyl-β-D-glucoside) + coenzyme A (EC 2.3.1.171; RXN-7834)
   no enzyme is linked to this step in the database
6. pelargonidin-3-O-β-D-glucoside + (E)-caffeoyl-CoA => pelargonidin 3-O-β-D-caffeoylglucoside + pelargonidin 3-O-β-D-caffeoylglucoside + coenzyme A (EC 2.3.1; RXN-7997)
   no enzyme is linked to this step in the database
7. (E)-4-coumaroyl-CoA + pelargonidin-3-O-β-D-glucoside => pelargonidin 3-O-β-D-p-coumaroylglucoside + coenzyme A (EC 2.3.1.-; RXN-7998)
   enzyme: anthocyanidin 3-O-glucoside 6''-O-acyltransferase, encoded by TP7G13490
[salvianin biosynthesis]
8. UDP-α-D-glucose + pelargonidin 3-O-β-D-caffeoylglucoside => bisdemalonylsalvianin + UDP (EC 2.4.1; RXN-8140)
   no enzyme is linked to this step in the database
   follows step 6
9. pelargonidin-3,5-di-O-β-D-glucoside + (E)-caffeoyl-CoA => bisdemalonylsalvianin + coenzyme A (EC 2.3.1; RXN-8138)
   no enzyme is linked to this step in the database
   follows step 4
10. bisdemalonylsalvianin + malonyl-CoA => coenzyme A + monodemalonylsalvianin (EC 2.3.1.172; 2.3.1.172-RXN)
   enzyme: malonyl-CoA:pelargonidin-3-O-(6-caffeoyl-beta-D-glucoside)-5-O-beta-D-glucoside 6-O-malonyltransferase, encoded by TP2G18020
   follows step 8
11. monodemalonylsalvianin + malonyl-CoA => salvianin + coenzyme A (EC 2.3.1.214; RXN-8139)
   no enzyme is linked to this step in the database

Genes (2): TP7G13490, TP2G18020
